Cellular respiration > oxidative phosphorylation > ATP synthase complex > membrane MF0 subcomplex > subunit ATP6
Eragrostis curvula, MapMan bin assignment (PLAZA 5.0)

Identifier: 2.4.6.1.7
Parent bin: Cellular respiration > oxidative phosphorylation > ATP synthase complex > membrane MF0 subcomplex

Genes assigned to this bin (2):
- EJB05_14928
- EJB05_56843
